Organism: Arabidopsis thaliana
Source: MapMan bin assignment (PLAZA 5.0)

Genes assigned to this bin (4):
ALY4 AT1G66260 AT5G02530 AT5G59950

MapMan bin: RNA processing > messenger ribonucleoparticle (mRNP) export > TREX/THO mRNP trafficking complex > mRNA export adaptor activities > mRNA-binding adaptor (ALY/Tho4)
Identifier: 16.10.1.2.1
Parent bin: RNA processing > messenger ribonucleoparticle (mRNP) export > TREX/THO mRNP trafficking complex > mRNA export adaptor activities
